Pathway: MicroRNAs in cancer - Macrotis lagotis (bilby)
KEGG pathway mlao05206
Organism: Macrotis lagotis (bilby) (Eukaryotes > Animals > Mammals > other Metatheria)
Derived from the reference map by orthology, which does not show that the pathway is active here.
Only part of this genome's gene assignments is listed here.
Class: Human Diseases > Cancer: overview

MicroRNA (miRNA) is a cluster of small non-encoding RNA molecules of 21 - 23 nucleotides in length, which controls gene expression post-transcriptionally either via the degradation of target mRNAs or the inhibition of protein translation. Using high-throughput profiling, dysregulation of miRNAs has been widely observed in different stages of cancer. The upregulation (overexpression) of specific miRNAs could lead to the repression of tumor suppressor gene expression, and conversely the downregulation of specific miRNAs could result in an increase of oncogene expression; both these situations induce subsequent malignant effects on cell proliferation, differentiation, and apoptosis that lead to tumor growth and progress. The miRNA signatures of cancer observed in various studies differ significantly. These inconsistencies occur due to the differences in the study populations and methodologies used. This pathway map shows the summarized results from various studies in 9 cancers, each of which is presented in a review article.

Genes
HMOX1 (141515332): heme oxygenase 1 [K00510; EC 1.14.14.18]
141500272: DNA (cytosine-5)-methyltransferase 1 [K00558; EC 2.1.1.37]
PIK3CA (141490744): phosphatidylinositol-4,5-bisphosphate 3-kinase catalytic subunit alpha/beta/delta [K00922; EC 2.7.1.153]
PIK3CB (141507321): phosphatidylinositol-4,5-bisphosphate 3-kinase catalytic subunit alpha/beta/delta [K00922; EC 2.7.1.153]
PIK3CD (141509177): phosphatidylinositol-4,5-bisphosphate 3-kinase catalytic subunit alpha/beta/delta [K00922; EC 2.7.1.153]
PTEN (141520605): phosphatidylinositol-3,4,5-trisphosphate 3-phosphatase and dual-specificity protein phosphatase PTEN [K01110; EC 3.1.3.16, 3.1.3.48, 3.1.3.67]
PLCG1 (141505798): phosphatidylinositol phospholipase C, gamma-1 [K01116; EC 3.1.4.11]
GLS (141507628): glutaminase [K01425; EC 3.5.1.2]
141512242: glutaminase [K01425; EC 3.5.1.2]
GLS2 (141515084): glutaminase [K01425; EC 3.5.1.2]
APC (141497764): adenomatosis polyposis coli protein [K02085]
APC2 (141500966): adenomatosis polyposis coli protein [K02085]
CDK6 (141492488): cyclin-dependent kinase 6 [K02091; EC 2.7.11.22]
BCL2 (141500619): apoptosis regulator Bcl-2 [K02161]
141517643: caspase 3 [K02187; EC 3.4.22.56]
CASP3 (141517644): caspase 3 [K02187; EC 3.4.22.56]
FZD3 (141504286): frizzled 3 [K02329]
NFKB1 (141517302): nuclear factor NF-kappa-B p105 subunit [K02580]
NOTCH1 (141505157): Notch 1 [K02599]
PIK3R1 (141498262): phosphoinositide-3-kinase regulatory subunit alpha/beta/delta [K02649]
PIK3R2 (141501125): phosphoinositide-3-kinase regulatory subunit alpha/beta/delta [K02649]
PIK3R3 (141512534): phosphoinositide-3-kinase regulatory subunit alpha/beta/delta [K02649]
PRKCA (141514180): classical protein kinase C alpha type [K02677; EC 2.7.11.13]
HRAS (141518566): GTPase HRas [K02833]
SOS1 (141500800): son of sevenless [K03099]
SOS2 (141506565): son of sevenless [K03099]
PDGFA (141502628): platelet-derived growth factor subunit A [K04359]
EGFR (141496130): epidermal growth factor receptor [K04361; EC 2.7.10.1]
PDGFRA (141517927): platelet-derived growth factor receptor alpha [K04363; EC 2.7.10.1]
GRB2 (141514095): growth factor receptor-bound protein 2 [K04364]
RAF1 (141496234): RAF proto-oncogene serine/threonine-protein kinase [K04366; EC 2.7.11.1]
MAP2K1 (141521659): mitogen-activated protein kinase kinase 1 [K04368; EC 2.7.12.2]
141522752: mitogen-activated protein kinase kinase 1 [K04368; EC 2.7.12.2]
MAP2K2 (141500645): mitogen-activated protein kinase kinase 2 [K04369; EC 2.7.12.2]
MAPK3 (141495705): mitogen-activated protein kinase 1/3 [K04371; EC 2.7.11.24]
MAPK1 (141502056): mitogen-activated protein kinase 1/3 [K04371; EC 2.7.11.24]
MYC (141498733): Myc proto-oncogene protein [K04377]
STMN1 (141508948): stathmin 1 [K04381]
CRK (141488799): C-crk adapter molecule crk [K04438]
CRKL (141502038): C-crk adapter molecule crk [K04438]
RPS6KA5 (141522243): ribosomal protein S6 kinase alpha-5 [K04445; EC 2.7.11.1]
TP53 (141514581): tumor protein p53 [K04451]
MAPK7 (141496944): mitogen-activated protein kinase 7 [K04464; EC 2.7.11.24]
CREBBP (141495488): E1A/CREB-binding protein [K04498; EC 2.3.1.48]
EP300 (141515443): E1A/CREB-binding protein [K04498; EC 2.3.1.48]
CCND1 (141518657): G1/S-specific cyclin-D1 [K04503]
RHOA (141495984): Ras homolog gene family, member A [K04513]
ROCK1 (141503466): Rho-associated protein kinase 1 [K04514; EC 2.7.11.39]
BMPR2 (141491057): bone morphogenetic protein receptor type-2 [K04671; EC 2.7.11.30]
STAT3 (141513744): signal transducer and activator of transcription 3 [K04692]
SOCS1 (141495260): suppressor of cytokine signaling 1 [K04694]
PIM1 (141523308): proto-oncogene serine/threonine-protein kinase Pim-1 [K04702; EC 2.7.11.1]
ATM (141508216): serine-protein kinase ATM [K04728; EC 2.7.11.1]
ERBB2 (141513829): receptor tyrosine-protein kinase erbB-2 [K05083; EC 2.7.10.1]
ERBB3 (141515107): receptor tyrosine-protein kinase erbB-3 [K05084; EC 2.7.10.1]
PDGFRB (141506145): platelet-derived growth factor receptor beta [K05089; EC 2.7.10.1]
FGFR3 (141518174): fibroblast growth factor receptor 3 [K05094; EC 2.7.10.1]
MET (141493028): proto-oncogene tyrosine-protein kinase Met [K05099; EC 2.7.10.1]
EFNA2 (141500954): ephrin-A [K05462]
EFNA5 (141501339): ephrin-A [K05462]
EFNA1 (141513482): ephrin-A [K05462]
EFNA3 (141513485): ephrin-A [K05462]
EFNA4 (141513486): ephrin-A [K05462]
ABCB1 (141492531): ATP-binding cassette, subfamily B (MDR/TAP), member 1 [K05658; EC 7.6.2.2]
ABCC1 (141495304): ATP-binding cassette, subfamily C (CFTR/MRP), member 1 [K05665; EC 7.6.2.3]
RDX (141508221): radixin [K05762]
PLCG2 (141504622): phosphatidylinositol phospholipase C, gamma-2 [K05859; EC 3.1.4.11]
CDC25B (141494898): M-phase inducer phosphatase 2 [K05866; EC 3.1.3.48]
CDC25C (141506304): M-phase inducer phosphatase 3 [K05867; EC 3.1.3.48]
HDAC2 (141487830): histone deacetylase 1/2 [K06067; EC 3.5.1.98]
HDAC1 (141508787): histone deacetylase 1/2 [K06067; EC 3.5.1.98]
TNC (141505685): tenascin [K06252]
TNN (141512817): tenascin [K06252]
TNR (141512820): tenascin [K06252]
TNXB (141523460): tenascin [K06252]
SHC1 (141513493): SHC-transforming protein 1 [K06279]
ITGA5 (141514711): integrin alpha 5 [K06484]
ITGB3 (141514005): integrin beta 3 [K06493]
ABL1 (141505244): abelson tyrosine-protein kinase 1 [K06619; EC 2.7.10.2]
E2F3 (141502290): transcription factor E2F3 [K06620]
CDKN1B (141493351): cyclin-dependent kinase inhibitor 1B [K06624]
CDKN1A (141523321): cyclin-dependent kinase inhibitor 1A [K06625]
CCNE2 (141497575): G1/S-specific cyclin-E1 [K06626]
CCNE1 (141505538): G1/S-specific cyclin-E1 [K06626]
MDM2 (141514928): E3 ubiquitin-protein ligase Mdm2 [K06643; EC 2.3.2.27]
CDC25A (141495869): M-phase inducer phosphatase 1 [K06645; EC 3.1.3.48]
IRS2 (141491266): insulin receptor substrate 2 [K07187]
MTOR (141509153): serine/threonine-protein kinase mTOR [K07203; EC 2.7.11.1]
RPTOR (141514276): regulatory associated protein of mTOR [K07204]
IKBKB (141504197): inhibitor of nuclear factor kappa-B kinase subunit beta [K07209; EC 2.7.11.10]
CYP24A1 (141504900): vitamin D3 24-hydroxylase [K07436; EC 1.14.15.16]
VIM (141492550): vimentin [K07606]
KRAS (141493218): GTPase KRas [K07827]
NRAS (141488434): GTPase NRas [K07828]
MMP16 (141497066): matrix metalloproteinase-16 (membrane-inserted) [K07996; EC 3.4.24.-]
EZR (141488134): ezrin [K08007]
DDIT4 (141523102): DNA-damage-inducible transcript 4 [K08270]
ST14 (141508047): suppressor of tumorigenicity protein 14 [K08670; EC 3.4.21.109]
HMGA2 (141514993): high mobility group AT-hook protein 2 [K09283]
HOXD10 (141507719): homrobox protein Hox-D10 [K09295]
ZEB1 (141492620): zinc finger homeobox protein 1 [K09299]
E2F2 (141508999): transcription factor E2F2 [K09389]
RASSF1 (141496020): Ras association domain-containing protein 1 [K09850]
MDM4 (141513022): protein Mdm4 [K10127]
SERPINB5 (141498033): serpin B5 [K10139]
CCNG1 (141506060): cyclin G1 [K10145]
TP63 (141490588): tumor protein p63 [K10149]
CCND2 (141493377): G1/S-specific cyclin-D2 [K10151]
TPM1 (141521594): tropomyosin 1 [K10373]
UBE2I (141495611): ubiquitin-conjugating enzyme E2 I [K10577]
HDAC4 (141489133): histone deacetylase 4/5 [K11406; EC 3.5.1.98]
HDAC5 (141513936): histone deacetylase 4/5 [K11406; EC 3.5.1.98]
EZH2 (141492792): [histone H3]-lysine27 N-trimethyltransferase EZH2 [K11430; EC 2.1.1.356]
BMI1 (141492570): polycomb group RING finger protein 4 [K11459]
DICER1 (141506326): endoribonuclease Dicer [K11592; EC 3.1.26.-]
PTGS2 (141512902): prostaglandin-endoperoxide synthase 2 [K11987; EC 1.14.99.1]
TRIM71 (141494002): tripartite motif-containing protein 71 [K12035; EC 2.3.2.27]
HNRNPK (141495389): heterogeneous nuclear ribonucleoprotein K [K12886]
141513148: transforming growth factor beta-2 [K13376]
SLC7A1 (141507941): solute carrier family 7 (cationic amino acid transporter), member 1 [K13863]
BAK1 (141523391): Bcl-2 homologous antagonist/killer [K14021]
SLC45A3 (141513039): solute carrier family 45, member 3 [K15379]
IRS1 (141490878): insulin receptor substrate 1 [K16172]
BCL2L11 (141504331): Bcl-2-like protein 11 [K16341]
THBS1 (141522015): thrombospondin 1 [K16857]
PDCD4 (141521288): programmed cell death protein 4 [K16865]
TIMP3 (141515323): metalloproteinase inhibitor 3 [K16866]
SPRY2 (141491191): protein sprouty homolog 2 [K17383]
PDGFB (141515418): platelet-derived growth factor subunit B [K17386]
KIF23 (141521696): kinesin family member 23 [K17387]
DNMT3A (141504736): DNA (cytosine-5)-methyltransferase 3 [K17398; EC 2.1.1.37]
ZFPM2 (141498050): zinc finger protein ZFPM2 [K17442]
SHC4 (141521806): SHC-transforming protein 4 [K17449]
E2F1 (141505884): transcription factor E2F1 [K17454]
RECK (141498467): reversion-inducing-cysteine-rich protein with kazal motifs [K17461]
PRKCE (141501308): novel protein kinase C epsilon type [K18050; EC 2.7.11.13]
PRKCB (141495469): classical protein kinase C beta type [K19662; EC 2.7.11.13]
PRKCG (141509944): classical protein kinase C gamma type [K19663; EC 2.7.11.13]
NOTCH2 (141488488): Notch 2 [K20994]
NOTCH3 (141500811): Notch 3 [K20995]
NOTCH4 (141523445): Notch 4 [K20996]
FSCN1 (141497527): fascin 1 [K23551]
ZEB2 (141507454): zinc finger homeobox protein 2 [K23560]
